UDP-N-acetyl-alpha-D-glucosamine biosynthesis in Sphingopyxis panaciterrulae

Class: Nucleotide-sugar biosynthesis. Proteins placed by automatic annotation (unreviewed entries).

Sub-pathway: UDP-N-acetyl-alpha-D-glucosamine from N-acetyl-alpha-D-glucosamine 1-phosphate
Step 1 of 1: UDP-N-acetylglucosamine diphosphorylase (EC 2.7.7.23); glucosamine-1-phosphate N-acetyltransferase (EC 2.3.1.157). Genes: glmU (FHR21_001518, A0A7W9B5D0)
  N-acetyl-alpha-D-glucosamine 1-phosphate + UTP + H(+) = UDP-N-acetyl-alpha-D-glucosamine + diphosphate [RHEA:13509]
  alpha-D-glucosamine 1-phosphate + acetyl-CoA = N-acetyl-alpha-D-glucosamine 1-phosphate + CoA + H(+) [RHEA:13725]
